Organism: Dioscorea dumetorum
Source: MapMan bin assignment (PLAZA 5.0)

Ribokinase (1):
DDU314G0228

MapMan bin: Carbohydrate metabolism > ribose metabolism
Identifier: 3.8
Parent bin: Carbohydrate metabolism
Child terms with annotated genes: Carbohydrate metabolism > ribose metabolism > ribokinase (1)
